Metabolic network rhea_CHLTE of Chlorobaculum tepidum (strain ATCC 49652 / DSM 12025 / NBRC 103806 / TLS) (Chlorobium tepidum): one group of reactions.

- glutamate racemase: D-glutamate <=> L-glutamate [generic compartment 1]. Genes: CT0284
- alanine racemase: D-alanine <=> L-alanine [generic compartment 1]. Genes: CT1922
- diaminopimelate epimerase: meso-2,6-diaminopimelate <=> (2S,6S)-2,6-diaminopimelate [generic compartment 1]. Genes: CT2021

Group: Isomerases: racemases and epimerases (EC 5.1)
